Pantothenate and CoA biosynthesis - Trametes versicolor
KEGG pathway tvs00770
Organism: Trametes versicolor (Eukaryotes > Fungi > Basidiomycetes > Agaricomycetes)
Projected from a reference pathway through KEGG orthologs, so not all of it need apply to this organism.
Only part of this genome's gene assignments is listed here.
Class: Metabolism > Metabolism of cofactors and vitamins

[Coenzyme A biosynthesis, pantothenate => CoA (module M00120, complete in this genome)]
(1) Pantothenate => D-4'-Phosphopantothenate. Reaction R03018.
(2) D-4'-Phosphopantothenate => (R)-4'-Phosphopantothenoyl-L-cysteine. ATP + D-4'-Phosphopantothenate + L-Cysteine <=> AMP + Diphosphate + (R)-4'-Phosphopantothenoyl-L-cysteine (R04230, EC 6.3.2.51). Catalysed by phosphopantothenate---cysteine ligase (ATP): TRAVEDRAFT_39401.
(3) (R)-4'-Phosphopantothenoyl-L-cysteine => Pantetheine 4'-phosphate. (R)-4'-Phosphopantothenoyl-L-cysteine <=> Pantetheine 4'-phosphate + CO2 (R03269, EC 4.1.1.36). Catalysed by phosphopantothenoylcysteine decarboxylase: TRAVEDRAFT_166695.
(4) Pantetheine 4'-phosphate <=> Dephospho-CoA. ATP + Pantetheine 4'-phosphate <=> Diphosphate + Dephospho-CoA (R03035, EC 2.7.7.3). Catalysed by pantetheine-phosphate adenylyltransferase: TRAVEDRAFT_57498.
(5) Dephospho-CoA => CoA. Reaction R00130.

[Further reactions]
  L-Valine <=> 3-Methyl-2-oxobutanoic acid. L-Valine + 2-Oxoglutarate <=> 3-Methyl-2-oxobutanoic acid + L-Glutamate (R01214, EC 2.6.1.42). Catalysed by branched-chain amino acid aminotransferase: TRAVEDRAFT_108904, TRAVEDRAFT_43162, TRAVEDRAFT_49516.
  3-Aminopropanal => beta-Alanine. 3-Aminopropanal + NAD+ + H2O <=> beta-Alanine + NADH + H+ (R00904, EC 1.2.1.3). Catalysed by aldehyde dehydrogenase (NAD+): TRAVEDRAFT_136228, TRAVEDRAFT_26150, TRAVEDRAFT_27280, TRAVEDRAFT_41006.
  CoA + Apo-[acyl-carrier protein] => Acyl-carrier protein + Adenosine 3',5'-bisphosphate. CoA + Apo-[acyl-carrier protein] <=> Adenosine 3',5'-bisphosphate + Acyl-carrier protein (R01625, EC 2.7.8.-). Catalysed by 4'-phosphopantetheinyl transferase: TRAVEDRAFT_163420.
  Pyruvate => (S)-2-Acetolactate. (S)-2-Acetolactate + CO2 <=> 2 Pyruvate (R00226, EC 2.2.1.6). Catalysed by acetolactate synthase I/II/III large subunit: TRAVEDRAFT_119185; acetolactate synthase I/III small subunit: TRAVEDRAFT_43512.
  (S)-2-Acetolactate => (R)-2,3-Dihydroxy-3-methylbutanoate. (R)-2,3-Dihydroxy-3-methylbutanoate + NADP+ <=> (S)-2-Acetolactate + NADPH + H+ (R04439, EC 1.1.1.86). Catalysed by ketol-acid reductoisomerase: TRAVEDRAFT_126792.
  (R)-2,3-Dihydroxy-3-methylbutanoate => 3-Methyl-2-oxobutanoic acid. (R)-2,3-Dihydroxy-3-methylbutanoate <=> 3-Methyl-2-oxobutanoic acid + H2O (R04441, EC 4.2.1.9). Catalysed by dihydroxy-acid dehydratase: TRAVEDRAFT_112760, TRAVEDRAFT_71513.

[Modules complete in this genome]
  Valine/isoleucine biosynthesis, pyruvate => valine / 2-oxobutanoate => isoleucine (M00019)
  Coenzyme A biosynthesis, pantothenate => CoA (M00120)
